Organism: Pseudonocardia bannensis. Proteins placed by automatic annotation (unreviewed entries).

Other members. Genes: rfbD (HF519_24905, A0A848DQD2)

Pathway: dTDP-L-rhamnose biosynthesis (carbohydrate biosynthesis) in Pseudonocardia bannensis.
